# Riboflavin metabolism - Bombus pyrosoma
KEGG pathway bpyo00740
Organism: Bombus pyrosoma (Eukaryotes > Animals > Insects > Hymenoptera)
Derived from the reference map by orthology, which does not show that the pathway is active here.
Class: Metabolism > Metabolism of cofactors and vitamins

Reactions:
- Riboflavin => FMN. ATP + Riboflavin <=> ADP + FMN (R00549, EC 2.7.1.26). Catalysed by riboflavin kinase: Rfk (122572187).
- FMN => FAD. ATP + FMN <=> Diphosphate + FAD (R00161, EC 2.7.7.2). Catalysed by FAD synthetase: 122571653, 122573036.
- FMN => Riboflavin. FMN + H2O <=> Riboflavin + Orthophosphate (R00548, EC 3.1.3.2). Catalysed by low molecular weight phosphotyrosine protein phosphatase: 122577714; lysosomal acid phosphatase: 122567876, 122575229, 122576856, 122577152.
- Riboflavin => Reduced riboflavin. Reduced riboflavin + NADP+ <=> Riboflavin + NADPH + H+ (R05707, EC 1.5.1.30). Catalysed by biliverdin reductase / flavin reductase: 122567783.
- FAD => FADH2. FAD + NADPH + H+ <=> FADH2 + NADP+ (R09520, EC 1.5.1.30). Catalysed by biliverdin reductase / flavin reductase: 122567783.

Other genes on the map:
- 122573802: venom acid phosphatase Acph-1-like
